Organism: Centipeda flueggei ATCC 43531. Proteins placed by automatic annotation (unreviewed entries).

Sub-pathway: D-glyceraldehyde 3-phosphate and glycerone phosphate from D-glucose
Step 1 of 4: hexokinase (EC 2.7.1.1). Genes: HMPREF0908_1479 (C4V4P5), HMPREF0908_1913 (C4V613)
  D-fructose + ATP = D-fructose 6-phosphate + ADP + H(+) [RHEA:16125]
Step 2 of 4: glucose-6-phosphate isomerase (EC 5.3.1.9). Genes: pgi (HMPREF0908_1886, C4V5Y6)
  alpha-D-glucose 6-phosphate = beta-D-fructose 6-phosphate [RHEA:11816]
Step 3 of 4: diphosphate--fructose-6-phosphate 1-phosphotransferase (EC 2.7.1.90). Genes: pfp (HMPREF0908_1819, C4V5M5)
  beta-D-fructose 6-phosphate + diphosphate = beta-D-fructose 1,6-bisphosphate + phosphate + H(+) [RHEA:13613]
Step 3 of 4: 6-phosphofructokinase (EC 2.7.1.11). Genes: pfkA (HMPREF0908_0216, C4V122), pfkA (HMPREF0908_0564, C4V1W1)
  beta-D-fructose 6-phosphate + ATP = beta-D-fructose 1,6-bisphosphate + ADP + H(+) [RHEA:16109]

Sub-pathway: D-glyceraldehyde 3-phosphate from glycerone phosphate
Step 1 of 1: triose-phosphate isomerase (EC 5.3.1.1). Genes: tpiA (HMPREF0908_1919, C4V619)
  D-glyceraldehyde 3-phosphate = dihydroxyacetone phosphate [RHEA:18585]

Sub-pathway: pyruvate from D-glyceraldehyde 3-phosphate
Step 2 of 5: phosphoglycerate kinase (EC 2.7.2.3). Genes: pgk (HMPREF0908_1920, C4V620)
  (2R)-3-phosphoglycerate + ATP = (2R)-3-phospho-glyceroyl phosphate + ADP [RHEA:14801]
Step 3 of 5: phosphoglycerate mutase (2,3-diphosphoglycerate-dependent) (EC 5.4.2.11); phosphoglycerate mutase (2,3-diphosphoglycerate-independent) (EC 5.4.2.12). Genes: gpmI (HMPREF0908_1918, C4V618)
  (2R)-2-phosphoglycerate = (2R)-3-phosphoglycerate [RHEA:15901]
Step 4 of 5: phosphopyruvate hydratase (EC 4.2.1.11). Genes: eno (HMPREF0908_1878, C4V5X8)
  (2R)-2-phosphoglycerate = phosphoenolpyruvate + H2O [RHEA:10164]
Step 5 of 5: pyruvate kinase (EC 2.7.1.40). Genes: pyk (HMPREF0908_0219, C4V125)
  pyruvate + ATP = phosphoenolpyruvate + ADP + H(+) [RHEA:18157]

Not placed at a step:
Other members. Genes: HMPREF0908_0310 (C4V1B6)

Pathway: glycolysis (carbohydrate degradation) in Centipeda flueggei ATCC 43531.
